Galactose metabolism in Trichogramma brassicae

Class: Carbohydrate metabolism. Proteins placed by automatic annotation (unreviewed entries).

Member: aldose 1-epimerase (EC 5.1.3.3). Genes: TBRA_LOCUS3397 (A0A6H5I6V0)
  alpha-D-glucose = beta-D-glucose [RHEA:10264]
  alpha-D-galactose = beta-D-galactose [RHEA:28675]
Member: UDP-glucose 4-epimerase (EC 5.1.3.2); UDP-N-acetylglucosamine 4-epimerase (EC 5.1.3.7). Genes: TBRA_LOCUS3703 (A0A6H5I2Z9), TBRA_LOCUS16796 (A0A6H5J4Z0)
  UDP-alpha-D-glucose = UDP-alpha-D-galactose [RHEA:22168]
  UDP-N-acetyl-alpha-D-glucosamine = UDP-N-acetyl-alpha-D-galactosamine [RHEA:20517]
